Central Metabolism in Kitasatospora aureofaciens DM 1
Subsystem of EMBL GEMs Kitasatospora aureofaciens DM 1, a genome-scale metabolic model of Kitasatospora aureofaciens DM 1. It holds 6 reactions and 8 genes.
The model file names no subsystems; reactions are grouped by the subsystem or pathway that their identifiers have in BiGG, VMH, KEGG or MetaCyc, so a group may be only a fragment of its pathway.

- FAD + Glycerol 3-phosphate => Dihydroxyacetone phosphate + FADH2 in the cytosol. Glycerol-3-phosphate dehydrogenase (FAD) (EC 1.1.99.5), encoded by IE236_RS31160 [WP_030290897_1].
- H+ + NADPH + Succinic semialdehyde <=> Gamma-hydroxybutyrate + NADP+ in the cytosol. Gamma-hydroxybutyrate dehydrogenase (NADPH) (EC 1.1.1.-, 1.1.1.), encoded by IE236_RS08835 [WP_030552823_1].
- Butanoyl-CoA <=> Isobutyryl-CoA in the cytosol. Isobutyryl-CoA mutase (EC 5.4.99.13), encoded by IE236_RS25220 [WP_030280897_1] and IE236_RS25390 [WP_030280955_1].
- Myo-Inositol + NAD+ => H+ + NADH + 2-Inosose in the cytosol. Inositol 2-dehydrogenase (EC 1.1.1.18), encoded by IE236_RS02745 [WP_030550709_1].
- Acetoacetate + Succinyl-CoA => Acetoacetyl-CoA + Succinate in the cytosol. 3-oxoacid CoA-transferase (Succinyl-CoA: acetoacetate) (EC 2.8.3.5), encoded by IE236_RS29635 [WP_030290081_1] and WP_030558062.1.
- ATP + Phosphate + Pyruvate => AMP + H+ + Phosphoenolpyruvate + Diphosphate in the cytosol. Pyruvate,phosphate dikinase. (EC 2.7.9.1), encoded by ppdK [WP_030287631_1].